One subsystem of AGORA2 Staphylococcus vitulinus F1028, a genome-scale metabolic model of Staphylococcus vitulinus F1028, version 2.01: 3 reactions and 2 genes.

1. 6, 7-Dihydropteridine Reductase, EC 1.5.1.34
   6,7-dihydrobiopterin + H+ + NADH -> NAD+ + 5,6,7,8-tetrahydrobiopterin  (cytosol)
   Genes: g.25042.CDS.1721

2. GTP Cyclohydrolase I, EC 3.5.4.16
   GTP + H2O -> 7,8-dihydroneopterin 3-triphosphate(4-) + Formate + H+  (cytosol)
   Genes: 1167632.5.1866_2.peg

3. NADPH:6, 7-Dihydropteridine Oxidoreductase Ec:1.5.1.34
   6,7-dihydrobiopterin + H+ + NADPH -> NADP+ + 5,6,7,8-tetrahydrobiopterin  (cytosol)
   Genes: g.25042.CDS.1721

Subsystem: Tetrahydrobiopterin metabolism